Organism: Thauera terpenica 58Eu. Proteins placed by automatic annotation (unreviewed entries).

Sub-pathway: UMP from uracil
Step 1 of 1: uracil phosphoribosyltransferase (EC 2.4.2.9). Genes: upp (M622_00760, T0AWS5)
  UMP + diphosphate = 5-phospho-alpha-D-ribose 1-diphosphate + uracil [RHEA:13017]

Pathway: UMP biosynthesis via salvage pathway (pyrimidine metabolism) in Thauera terpenica 58Eu.
